Tricarboxylic acid cycle in Caballeronia temeraria

Class: Carbohydrate metabolism. Proteins placed by automatic annotation (unreviewed entries).

Sub-pathway: isocitrate from oxaloacetate
Step 2 of 2: aconitate hydratase (EC 4.2.1.3); 2-methylisocitrate dehydratase (EC 4.2.1.99). Genes: AWB76_01451 (A0A157ZY22), AWB76_06480 (A0A158D6B3)
  citrate = D-threo-isocitrate [RHEA:10336]
  (2S,3R)-3-hydroxybutane-1,2,3-tricarboxylate = 2-methyl-cis-aconitate + H2O [RHEA:17941]

Sub-pathway: succinate from succinyl-CoA (ligase route)
Step 1 of 1: succinate--CoA ligase (ADP-forming) (EC 6.2.1.5); succinate--CoA ligase (GDP-forming) (EC 6.2.1.4). Genes: sucD (AWB76_02135, A0A158ABI7), sucC (AWB76_02134, A0A158ABN7), sucD (AWB76_03565, A0A158B4A7), sucC (AWB76_03566, A0A158B4X3)
  succinate + ATP + CoA = succinyl-CoA + ADP + phosphate [RHEA:17661]
  GTP + succinate + CoA = succinyl-CoA + GDP + phosphate [RHEA:22120]

Sub-pathway: fumarate from succinate (eukaryal route)
Step 1 of 1: succinate dehydrogenase (EC 1.3.5.1). Genes: AWB76_07830 (A0A158E024)
  a quinone + succinate = fumarate + a quinol [RHEA:40523]

Sub-pathway: (S)-malate from fumarate
Step 1 of 1: fumarate hydratase (EC 4.2.1.2). Genes: fumC (AWB76_04255, A0A158BIB6)
  (S)-malate = fumarate + H2O [RHEA:12460]

Not placed at a step:
Other members. Genes: AWB76_01037 (A0A157ZPV5), AWB76_01705 (A0A158A3M4), AWB76_02399 (A0A158AH38), AWB76_07829 (A0A158E0F8)
